Organism: Alitibacter langaaensis DSM 22999. Proteins placed by automatic annotation (unreviewed entries).

Member: 6-carboxytetrahydropterin synthase (EC 4.1.2.50). Genes: C8D76_1197 (A0A2U0SKH0)
  7,8-dihydroneopterin 3'-triphosphate + H2O = 6-carboxy-5,6,7,8-tetrahydropterin + triphosphate + acetaldehyde + 2 H(+) [RHEA:27966]
Member: 7-carboxy-7-deazaguanine synthase (EC 4.3.99.3). Genes: queE (C8D76_1196, A0A2U0SKJ3)
  6-carboxy-5,6,7,8-tetrahydropterin + H(+) = 7-carboxy-7-carbaguanine + NH4(+) [RHEA:27974]
Member: 7-cyano-7-deazaguanine synthase (EC 6.3.4.20). Genes: queC (C8D76_1198, A0A2U0SKH8)
  7-carboxy-7-carbaguanine + NH4(+) + 2 ATP = 7-cyano-7-carbaguanine + 2 AMP + 2 diphosphate + 2 H(+) [RHEA:27982]

Pathway: 7-cyano-7-deazaguanine biosynthesis (purine metabolism) in Alitibacter langaaensis DSM 22999.
